Carbohydrate-active enzymes of one genome, by CAZy family (locus or protein name [GenBank protein]).
Glycoside Hydrolases (GH) in 49 proteins; GlycosylTransferases (GT) in 44 proteins; Carbohydrate Esterases (CE) in 5 proteins; Carbohydrate-Binding Modules (CBM) in 11 proteins

GH1 (4): CFNIH1_01495 [AHY10239.1]; CFNIH1_00585 [AHY10069.1]; CFNIH1_06395 [AHY11155.1]; CFNIH1_23855 [AHY14455.1]
GH2 (1): CFNIH1_11755 (LacZ) [AHY12160.1]
GH3 (2): CFNIH1_15625 [AHY12895.1]; CFNIH1_21920 [AHY14089.1]
GH4 (1): CFNIH1_16550 [AHY13071.1]
GH13 (3): CFNIH1_05465 (MalS) [AHY10982.1]; CFNIH1_20860 [AHY13883.1]; CFNIH1_08955 [AHY11630.1]
GH18 (1): CFNIH1_16075 [AHY12982.1]
GH19 (2): CFNIH1_11350 [AHY12083.1]; CFNIH1_22435 [AHY14185.1]
GH23 (4): CFNIH1_19715 [AHY13673.1]; CFNIH1_09675 [AHY11763.1]; CFNIH1_01785 (MltC) [AHY10294.1]; CFNIH1_24185 [AHY14519.1]
GH23+CBM50+CBM50 (1): CFNIH1_10735 (MltD) [AHY11964.1]
GH24 (3): CFNIH1_24625 [AHY14601.1]; CFNIH1_19145 [AHY13567.1]; CFNIH1_20210 [AHY13762.1]
GH31 (4): CFNIH1_14215 [AHY12626.1]; CFNIH1_06935 [AHY11257.1]; CFNIH1_05970 [AHY11078.1]; CFNIH1_06005 [AHY11084.1]
GH37 (2): CFNIH1_19700 (TreA) [AHY13670.1]; CFNIH1_05200 (TreF) [AHY10936.1]
GH43 (1): CFNIH1_10255 [AHY11875.1]
GH65 (1): CFNIH1_18660 [AHY13475.1]
GH73 (1): CFNIH1_15405 (FlgJ) [AHY12855.1]
GH77 (1): CFNIH1_04740 (MalQ) [AHY10847.1]
GH102 (1): CFNIH1_01025 (MltA) [AHY10153.1]
GH103 (1): CFNIH1_00510 [AHY10054.1]
GH105 (1): CFNIH1_20535 [AHY13825.1]
GH127 (1): CFNIH1_05540 [AHY10996.1]
GH186 (2): CFNIH1_15240 (MdoG) [AHY12824.1]; CFNIH1_18275 (MdoD) [AHY13402.1]
GHnc (4): CFNIH1_05460 [AHY10981.1]; CFNIH1_26270 [AHY14914.1]; CFNIH1_06515 [AHY11178.1]; CFNIH1_15490 [AHY12872.1]
GT2 (12): CFNIH1_21515 [AHY14010.1]; CFNIH1_21535 [AHY14014.1]; CFNIH1_00205 [AHY09999.1]; CFNIH1_15245 [AHY12825.1]; CFNIH1_01290 [AHY10201.1]; CFNIH1_05695 [AHY11025.1]; CFNIH1_05730 [AHY11031.1]; CFNIH1_14955 [AHY12769.1]; CFNIH1_19775 [AHY13684.1]; CFNIH1_21425 [AHY13993.1]; CFNIH1_22835 [AHY14262.1]; CFNIH1_10945 [AHY12005.1]
GT2+GT25 (1): CFNIH1_10950 [AHY12006.1]
GT4 (6): CFNIH1_21460 [AHY13999.1]; CFNIH1_05760 [AHY11037.1]; CFNIH1_21440 [AHY13995.1]; CFNIH1_00195 [AHY09998.1]; CFNIH1_21420 [AHY13992.1]; CFNIH1_21490 [AHY14005.1]
GT5 (1): CFNIH1_04780 (GlgA) [AHY10855.1]
GT8 (3): CFNIH1_05750 [AHY11035.1]; CFNIH1_05745 [AHY11034.1]; CFNIH1_05740 [AHY11033.1]
GT9 (3): CFNIH1_05715 [AHY11029.1]; CFNIH1_05735 [AHY11032.1]; CFNIH1_05720 [AHY11030.1]
GT19 (1): CFNIH1_10590 (LpxB) [AHY11940.1]
GT20 (1): CFNIH1_20655 [AHY13848.1]
GT26 (1): CFNIH1_03870 [AHY10681.1]
GT28 (1): CFNIH1_10155 (MurG) [AHY11855.1]
GT30 (1): CFNIH1_05770 [AHY11038.1]
GT35 (2): CFNIH1_04745 [AHY10848.1]; CFNIH1_04775 [AHY10854.1]
GT51 (4): CFNIH1_23970 [AHY14477.1]; CFNIH1_10435 (MrcB) [AHY11909.1]; CFNIH1_03285 (MtgA) [AHY10577.1]; CFNIH1_04645 (MrcA) [AHY10828.1]
GT56 (1): CFNIH1_03880 [AHY10683.1]
GT83 (1): CFNIH1_22850 (ArnT) [AHY14265.1]
GT119 (2): CFNIH1_10150 [AHY11854.1]; CFNIH1_13330 [AHY12466.1]
GT120 (1): CFNIH1_03875 [AHY10682.1]
GTnc (1): CFNIH1_21525 [AHY14012.1]
CE4+GH153 (1): CFNIH1_01295 (PgaB) [AHY10202.1]
CE8 (1): CFNIH1_13960 [AHY12576.1]
CE9 (2): CFNIH1_02905 [AHY10503.1]; CFNIH1_13490 (NagA) [AHY12490.1]
CE11 (1): CFNIH1_10185 (LpxC) [AHY11861.1]
CBM5+CBM5+CBM5+GH18 (2): CFNIH1_18610 [AHY13466.1]; CFNIH1_04365 [AHY10773.1]
CBM5+GH18 (1): CFNIH1_02485 [AHY10422.1]
CBM34+GH13 (1): CFNIH1_12070 [AHY12221.1]
CBM48+GH13 (2): CFNIH1_04795 [AHY10858.1]; CFNIH1_04790 [AHY10857.1]
CBM50 (4): CFNIH1_20440 [AHY13806.1]; CFNIH1_00325 [AHY10023.1]; CFNIH1_00735 (NlpD) [AHY10097.1]; CFNIH1_01400 [AHY10221.1]

This is Citrobacter freundii CFNIH1.